PHAs Metabolism in Lactobacillus fructivorans ATCC 27394
Subsystem of EMBL GEMs Lactobacillus fructivorans ATCC 27394, a genome-scale metabolic model of Lactobacillus fructivorans ATCC 27394. It holds 4 reactions.
The model file names no subsystems; reactions are grouped by the subsystem or pathway that their identifiers have in BiGG, VMH, KEGG or MetaCyc, so a group may be only a fragment of its pathway.

reaction | equation | compartment | EC | gene rule | PMID
3HAACOAT60: 3 Hydroxyacyl ACPCoA Transacylase | (R)-3-Hydroxyhexanoyl-[acyl-carrier protein] + CoA ⇌ Acyl carrier protein + (R)-Hydroxyhexanoyl-CoA | cytosol | - | - | -
3HAACOAT80: 3 Hydroxyacyl ACPCoA Transacylase | (R)-3-Hydroxyoctanoyl-[acyl-carrier protein] + CoA ⇌ Acyl carrier protein + (R)-Hydroxyoctanoyl-CoA | cytosol | - | - | -
RHACOAR80: 3R  3 Hydroxyacyl CoANADP oxidoreductase | 3-Oxooctanoyl-CoA + H+ + NADPH ⇌ NADP+ + (R)-Hydroxyoctanoyl-CoA | cytosol | 1.1.1.36 | - | -
RHACOAR60: 3R  3 Hydroxyacyl CoANADP oxidoreductase | 3-Oxohexanoyl-CoA + H+ + NADPH ⇌ NADP+ + (R)-Hydroxyhexanoyl-CoA | cytosol | 1.1.1.36 | - | -